Dimethylallyl diphosphate biosynthesis in Periconia macrospinosa

Class: Isoprenoid biosynthesis. Proteins placed by automatic annotation (unreviewed entries).

Sub-pathway: dimethylallyl diphosphate from isopentenyl diphosphate
Step 1 of 1: isopentenyl-diphosphate Delta-isomerase (EC 5.3.3.2). Genes: DM02DRAFT_604828 (A0A2V1D6D9)
  isopentenyl diphosphate = dimethylallyl diphosphate [RHEA:23284]
